A KEGG organism pathway
Organism: Campylobacter volucris (Prokaryotes > Bacteria > Campylobacterota > Campylobacter)
Derived from the reference map by orthology, which does not show that the pathway is active here.

Reaction sequence 1:
1. UMP <=> UDP. ATP + UMP <=> ADP + UDP (R00158, EC 2.7.4.22). Catalysed by uridylate kinase: pyrH (CVOL_0609).
2. UDP <=> UTP. ATP + UDP <=> ADP + UTP (R00156, EC 2.7.4.6). Catalysed by nucleoside-diphosphate kinase: ndk (CVOL_1317).
3. UTP => CTP. ATP + UTP + Ammonia <=> ADP + Orthophosphate + CTP (R00571, EC 6.3.4.2). Catalysed by CTP synthase: pyrG (CVOL_0012). Alternatively: ATP + UTP + L-Glutamine + H2O <=> ADP + Orthophosphate + CTP + L-Glutamate (R00573, EC 6.3.4.2). Catalysed by CTP synthase: pyrG.
4. CTP <=> CDP. ATP + CDP <=> ADP + CTP (R00570, EC 2.7.4.6). Catalysed by nucleoside-diphosphate kinase: ndk.

Reaction sequence 2:
1. ADP => dADP. dADP + Thioredoxin disulfide + H2O <=> Thioredoxin + ADP (R02017, EC 1.17.4.1). Catalysed by ribonucleoside-diphosphate reductase alpha chain: nrdA (CVOL_0026); ribonucleoside-diphosphate reductase beta chain: nrdB (CVOL_1496).
2. dADP => dATP. ATP + dADP <=> ADP + dATP (R01137, EC 2.7.4.6). Catalysed by nucleoside-diphosphate kinase: ndk.
3. New starting compound: GDP => dGDP. dGDP + Thioredoxin disulfide + H2O <=> GDP + Thioredoxin (R02019, EC 1.17.4.1). Catalysed by ribonucleoside-diphosphate reductase alpha chain: nrdA; ribonucleoside-diphosphate reductase beta chain: nrdB.
4. dGDP => dGTP. ATP + dGDP <=> ADP + dGTP (R01857, EC 2.7.4.6). Catalysed by nucleoside-diphosphate kinase: ndk.
5. New starting compound: CDP => dCDP. dCDP + Thioredoxin disulfide + H2O <=> Thioredoxin + CDP (R02024, EC 1.17.4.1). Catalysed by ribonucleoside-diphosphate reductase alpha chain: nrdA; ribonucleoside-diphosphate reductase beta chain: nrdB.
6. dCDP <=> dCTP. ATP + dCDP <=> ADP + dCTP (R02326, EC 2.7.4.6). Catalysed by nucleoside-diphosphate kinase: ndk.
7. New starting compound: UDP => dUDP. dUDP + Thioredoxin disulfide + H2O <=> Thioredoxin + UDP (R02018, EC 1.17.4.1). Catalysed by ribonucleoside-diphosphate reductase alpha chain: nrdA; ribonucleoside-diphosphate reductase beta chain: nrdB.
8. dUDP <=> dUTP. ATP + dUDP <=> ADP + dUTP (R02331, EC 2.7.4.6). Catalysed by nucleoside-diphosphate kinase: ndk.

Reaction sequence 3:
1. L-Glutamine => Carbamoyl phosphate. 2 ATP + L-Glutamine + HCO3- + H2O <=> 2 ADP + Orthophosphate + L-Glutamate + Carbamoyl phosphate (R00575, EC 6.3.5.5). Catalysed by carbamoyl-phosphate synthase large subunit: carB (CVOL_1382); carbamoyl-phosphate synthase small subunit: carA (CVOL_0362).
2. Carbamoyl phosphate => N-Carbamoyl-L-aspartate. Carbamoyl phosphate + L-Aspartate <=> Orthophosphate + N-Carbamoyl-L-aspartate (R01397, EC 2.1.3.2). Catalysed by aspartate carbamoyltransferase catalytic subunit: pyrB (CVOL_1027).
3. N-Carbamoyl-L-aspartate <=> (S)-Dihydroorotate. (S)-Dihydroorotate + H2O <=> N-Carbamoyl-L-aspartate (R01993, EC 3.5.2.3). Catalysed by dihydroorotase: pyrC (CVOL_0042), CVOL_1182.
4. (S)-Dihydroorotate <=> Orotate. (S)-Dihydroorotate + Quinone <=> Orotate + Hydroquinone (R01868, EC 1.3.5.2). Catalysed by dihydroorotate dehydrogenase: pyrD (CVOL_0622).
5. Orotate + 5-Phospho-alpha-D-ribose 1-diphosphate <=> Orotidine 5'-phosphate. Orotidine 5'-phosphate + Diphosphate <=> Orotate + 5-Phospho-alpha-D-ribose 1-diphosphate (R01870, EC 2.4.2.10). Catalysed by orotate phosphoribosyltransferase: pyrE (CVOL_1494).
6. Orotidine 5'-phosphate => UMP. Orotidine 5'-phosphate <=> UMP + CO2 (R00965, EC 4.1.1.23). Catalysed by orotidine-5'-phosphate decarboxylase: pyrF (CVOL_0477).

Reaction sequence 4 (genes listed for only part of it):
1. UDP => dUDP. Reaction R02018 (nrdA, nrdB), as in step 7 of reaction sequence 2.
2. dUDP <=> dUTP. Reaction R02331 (ndk), as in step 8 of reaction sequence 2.
3. dUTP => dUMP. Reaction R02100. No gene is listed for this step.
4. dUMP => dTMP. 5,10-Methylenetetrahydrofolate + dUMP + NADPH + H+ <=> Tetrahydrofolate + dTMP + NADP+ (R06613, EC 2.1.1.148). Catalysed by thymidylate synthase (FAD): thyX (CVOL_0011).
5. dTMP => dTDP. ATP + dTMP <=> ADP + dTDP (R02094, EC 2.7.4.9). Catalysed by dTMP kinase: tmk (CVOL_0736).
6. dTDP <=> dTTP. ATP + dTDP <=> ADP + dTTP (R02093, EC 2.7.4.6). Catalysed by nucleoside-diphosphate kinase: ndk.

Further reactions:
* 3-Oxopropanoate => 3-Hydroxypropanoate. 3-Hydroxypropanoate + NADP+ <=> 3-Oxopropanoate + NADPH + H+ (R09289, EC 1.1.1.-). Catalysed by 3-hydroxy acid dehydrogenase / malonic semialdehyde reductase: CVOL_0945.
* Uracil => UMP. UMP + Diphosphate <=> Uracil + 5-Phospho-alpha-D-ribose 1-diphosphate (R00966, EC 2.4.2.9). Catalysed by uracil phosphoribosyltransferase: upp (CVOL_1270).
* UMP => Uridine. UMP + H2O <=> Uridine + Orthophosphate (R00963, EC 3.1.3.5). Catalysed by 5'/3'-nucleotidase: surE (CVOL_1368).
* dUMP => dUDP. ATP + dUMP <=> ADP + dUDP (R02098, EC 2.7.4.9). Catalysed by dTMP kinase: tmk.
* dUMP => Deoxyuridine. dUMP + H2O <=> Deoxyuridine + Orthophosphate (R02102, EC 3.1.3.5). Catalysed by 5'/3'-nucleotidase: surE.
* dTMP => Thymidine. dTMP + H2O <=> Thymidine + Orthophosphate (R01569, EC 3.1.3.5). Catalysed by 5'/3'-nucleotidase: surE.
* dTTP => dTMP. dTTP + H2O <=> dTMP + Diphosphate (R11323, EC 3.6.1.-). Catalysed by nucleoside triphosphate pyrophosphatase: maf (CVOL_1047).
* UTP => UMP. UTP + H2O <=> UMP + Diphosphate (R00662, EC 3.6.1.-). Catalysed by nucleoside triphosphate pyrophosphatase: maf.
* UTP => dUTP. UTP + Formate <=> dUTP + CO2 + H2O (R11635, EC 1.1.98.6). Catalysed by ribonucleoside-triphosphate reductase (formate): nrdD (CVOL_0049).
* CTP => CMP. CTP + H2O <=> CMP + Diphosphate (R00515, EC 3.6.1.-). Catalysed by nucleoside triphosphate pyrophosphatase: maf.
* CMP => Cytidine. CMP + H2O <=> Cytidine + Orthophosphate (R00511, EC 3.1.3.5). Catalysed by 5'/3'-nucleotidase: surE.
* dCMP => Deoxycytidine. dCMP + H2O <=> Deoxycytidine + Orthophosphate (R01664, EC 3.1.3.5). Catalysed by 5'/3'-nucleotidase: surE.
* 2'-Deoxy-5-hydroxymethylcytidine-5'-diphosphate => 2'-Deoxy-5-hydroxymethylcytidine-5'-triphosphate. 2'-Deoxy-5-hydroxymethylcytidine-5'-diphosphate + ATP <=> 2'-Deoxy-5-hydroxymethylcytidine-5'-triphosphate + ADP (R00139, EC 2.7.4.6). Catalysed by nucleoside-diphosphate kinase: ndk.
* dCTP => dUTP. dCTP + H2O <=> dUTP + Ammonia (R02325, EC 3.5.4.13). Catalysed by dCTP deaminase: dcd (CVOL_1276).
* CTP => dCTP. CTP + Formate <=> dCTP + CO2 + H2O (R11636, EC 1.1.98.6). Catalysed by ribonucleoside-triphosphate reductase (formate): nrdD.
* 3'-UMP => Uridine. 3'-UMP + H2O <=> Uridine + Orthophosphate (R01877, EC 3.1.3.6). Catalysed by 5'/3'-nucleotidase: surE.
* 3'-CMP => Cytidine. 3'-CMP + H2O <=> Cytidine + Orthophosphate (R02370, EC 3.1.3.6). Catalysed by 5'/3'-nucleotidase: surE.

This pathway is Pyrimidine metabolism - Campylobacter volucris.
KEGG pathway cvo00240
Class: Metabolism > Nucleotide metabolism

Modules complete in this genome:
* Pyrimidine ribonucleotide biosynthesis, UMP => UDP/UTP,CDP/CTP (M00052)
* Deoxyribonucleotide biosynthesis, ADP/GDP/CDP/UDP => dATP/dGTP/dCTP/dUTP (M00053)
